# Phenylalanine metabolism - Nocardiopsis akebiae
KEGG pathway nake00360
Organism: Nocardiopsis akebiae (Prokaryotes > Bacteria > Actinomycetota > Nocardiopsis)
Projected from a reference pathway through KEGG orthologs, so not all of it need apply to this organism.
Class: Metabolism > Amino acid metabolism

Phenylacetate degradation, phenylaxetate => acetyl-CoA/succinyl-CoA (module M00878, partly present):
(1) Phenylacetic acid => Phenylacetyl-CoA. ATP + Phenylacetic acid + CoA <=> AMP + Diphosphate + Phenylacetyl-CoA (R02539, EC 6.2.1.30). Catalysed by phenylacetate-CoA ligase: paaF (KGD83_13115).
(2) Phenylacetyl-CoA => 2-(1,2-Epoxy-1,2-dihydrophenyl)acetyl-CoA. Phenylacetyl-CoA + Oxygen + NADPH + H+ <=> 2-(1,2-Epoxy-1,2-dihydrophenyl)acetyl-CoA + H2O + NADP+ (R09838, EC 1.14.13.149). Catalysed by ring-1,2-phenylacetyl-CoA epoxidase subunit PaaA: paaA (KGD83_13140); ring-1,2-phenylacetyl-CoA epoxidase subunit PaaB: paaB (KGD83_13145); ring-1,2-phenylacetyl-CoA epoxidase subunit PaaC: paaC (KGD83_13150); ring-1,2-phenylacetyl-CoA epoxidase subunit PaaD: paaJ (KGD83_13155); ring-1,2-phenylacetyl-CoA epoxidase subunit PaaE: paaK (KGD83_13160).
(3) 2-(1,2-Epoxy-1,2-dihydrophenyl)acetyl-CoA <=> 2-Oxepin-2(3H)-ylideneacetyl-CoA (R09837, EC 5.3.3.18). Catalysed by 2-(1,2-epoxy-1,2-dihydrophenyl)acetyl-CoA isomerase: KGD83_13135.
(4) 2-Oxepin-2(3H)-ylideneacetyl-CoA => 3-Oxo-5,6-dehydrosuberyl-CoA semialdehyde. 2-Oxepin-2(3H)-ylideneacetyl-CoA + H2O <=> 3-Oxo-5,6-dehydrosuberyl-CoA semialdehyde (R09836, EC 3.3.2.12). Catalysed by oxepin-CoA hydrolase / 3-oxo-5,6-dehydrosuberyl-CoA semialdehyde dehydrogenase: paaZ (KGD83_00655).
(5) 3-Oxo-5,6-dehydrosuberyl-CoA semialdehyde => 3-Oxo-5,6-dehydrosuberyl-CoA. 3-Oxo-5,6-dehydrosuberyl-CoA semialdehyde + NADP+ + H2O <=> 3-Oxo-5,6-dehydrosuberyl-CoA + NADPH + H+ (R09820, EC 1.2.1.91). Catalysed by oxepin-CoA hydrolase / 3-oxo-5,6-dehydrosuberyl-CoA semialdehyde dehydrogenase: paaZ.
(6) 3-Oxo-5,6-dehydrosuberyl-CoA => 5-Carboxy-2-pentenoyl-CoA. 3-Oxo-5,6-dehydrosuberyl-CoA + CoA <=> 5-Carboxy-2-pentenoyl-CoA + Acetyl-CoA (R09839, EC 2.3.1.223). Catalysed by 2-(1,2-epoxy-1,2-dihydrophenyl)acetyl-CoA isomerase: KGD83_13135.
(7) 5-Carboxy-2-pentenoyl-CoA => (3S)-3-Hydroxyadipyl-CoA. 5-Carboxy-2-pentenoyl-CoA + H2O <=> (3S)-3-Hydroxyadipyl-CoA (R06942, EC 4.2.1.17). Catalysed by enoyl-CoA hydratase: KGD83_24560.
(8) (3S)-3-Hydroxyadipyl-CoA => 3-Oxoadipyl-CoA. (3S)-3-Hydroxyadipyl-CoA + NAD+ <=> 3-Oxoadipyl-CoA + NADH + H+ (R06941, EC 1.1.1.157). Catalysed by 3-hydroxybutyryl-CoA dehydrogenase: KGD83_24065, KGD83_13130.
(9) 3-Oxoadipyl-CoA => Succinyl-CoA. Reaction R00829. No gene is listed for this step.

Further reactions:
  trans-Cinnamate => cis-3-(3-Carboxyethenyl)-3,5-cyclohexadiene-1,2-diol. trans-Cinnamate + Oxygen + NADH + H+ <=> cis-3-(3-Carboxyethenyl)-3,5-cyclohexadiene-1,2-diol + NAD+ (R06783, EC 1.14.12.19). Catalysed by 3-phenylpropionate/trans-cinnamate dioxygenase ferredoxin component: KGD83_10795.
  trans-3-Hydroxycinnamate => trans-2,3-Dihydroxycinnamate. trans-3-Hydroxycinnamate + Oxygen + NADH + H+ <=> trans-2,3-Dihydroxycinnamate + H2O + NAD+ (R06787, EC 1.14.13.127). Catalysed by 3-(3-hydroxy-phenyl)propionate hydroxylase: KGD83_16815.
  4-Hydroxy-2-oxopentanoate => Acetaldehyde. Acetaldehyde + Pyruvate <=> 4-Hydroxy-2-oxopentanoate (R00750, EC 4.1.3.39). Catalysed by 4-hydroxy 2-oxovalerate aldolase: KGD83_14260.
  3-(3-Hydroxyphenyl)propanoic acid => 3-(2,3-Dihydroxyphenyl)propanoate. 3-(3-Hydroxyphenyl)propanoic acid + Oxygen + NADH + H+ <=> 3-(2,3-Dihydroxyphenyl)propanoate + H2O + NAD+ (R06786, EC 1.14.13.127). Catalysed by 3-(3-hydroxy-phenyl)propionate hydroxylase: KGD83_16815.
  Phenylpropanoate => cis-3-(Carboxy-ethyl)-3,5-cyclo-hexadiene-1,2-diol. Phenylpropanoate + Oxygen + NADH + H+ <=> cis-3-(Carboxy-ethyl)-3,5-cyclo-hexadiene-1,2-diol + NAD+ (R06782, EC 1.14.12.19). Catalysed by 3-phenylpropionate/trans-cinnamate dioxygenase ferredoxin component: KGD83_10795.
  Phenylacetyl-CoA => Phenylacetic acid. Phenylacetyl-CoA + H2O <=> Phenylacetic acid + CoA (R09840, EC 3.1.2.-). Catalysed by acyl-CoA thioesterase: paaI (KGD83_13165).
  Phenylpyruvate <=> L-Phenylalanine. L-Phenylalanine + 2-Oxoglutarate <=> Phenylpyruvate + L-Glutamate (R00694, EC 2.6.1.1, 2.6.1.9). Catalysed by aspartate aminotransferase: KGD83_22705, KGD83_26205; histidinol-phosphate aminotransferase: hisC (KGD83_01945), KGD83_07905, KGD83_09635.
  D-Phenylalanine => Phenylpyruvate. D-Phenylalanine + H2O + Quinone <=> Phenylpyruvate + Ammonia + Hydroquinone (R01374, EC 1.4.5.1). Catalysed by D-amino-acid dehydrogenase: KGD83_21475.
  2-Phenylacetamide => Phenylacetic acid. 2-Phenylacetamide + H2O <=> Phenylacetic acid + Ammonia (R02540, EC 3.5.1.4). Catalysed by amidase: KGD83_07990.
